A KEGG organism pathway
Organism: Arthrobacter koreensis (Prokaryotes > Bacteria > Actinomycetota > Arthrobacter)
Projected from a reference pathway through KEGG orthologs, so not all of it need apply to this organism.
Only part of this genome's gene assignments is listed here.

Reactions:
  D-Arginine => D-Ornithine. D-Arginine + H2O <=> D-Ornithine + Urea (R02458, EC 3.5.3.10). Catalysed by guanidinobutyrase / D-arginase: speB (N9A08_03145).
  L-Alanine <=> D-Alanine (R00401, EC 5.1.1.1). Catalysed by alanine racemase: alr (N9A08_12075).
  D-Glutamine => D-Glutamate. D-Glutamine + H2O <=> D-Glutamate + Ammonia (R01579, EC 3.5.1.2). Catalysed by glutaminase: glsA (N9A08_04295), glsA (N9A08_07825); phosphoribosylformylglycinamidine synthase subunit PurQ / glutaminase: purQ (N9A08_01040).
  D-Glutamate => UDP-N-acetylmuramoyl-L-alanyl-D-glutamate. ATP + UDP-N-acetylmuramoyl-L-alanine + D-Glutamate <=> ADP + Orthophosphate + UDP-N-acetylmuramoyl-L-alanyl-D-glutamate (R02783, EC 6.3.2.9). Catalysed by UDP-N-acetylmuramoylalanine--D-glutamate ligase: murD (N9A08_06650).
  L-Glutamate <=> D-Glutamate (R00260, EC 5.1.1.3). Catalysed by glutamate racemase: murI (N9A08_10565).
  LL-2,6-Diaminoheptanedioate <=> meso-2,6-Diaminoheptanedioate (R02735, EC 5.1.1.7). Catalysed by diaminopimelate epimerase: dapF (N9A08_06115).
  meso-2,6-Diaminoheptanedioate => L-Lysine. meso-2,6-Diaminoheptanedioate <=> L-Lysine + CO2 (R00451, EC 4.1.1.20). Catalysed by diaminopimelate decarboxylase: N9A08_15855.

This pathway is D-Amino acid metabolism - Arthrobacter koreensis.
KEGG pathway ako00470
Class: Metabolism > Metabolism of other amino acids
